Organism: Asparagus officinalis
Source: MapMan bin assignment (PLAZA 5.0)

Genes assigned to this bin (2):
- evm.TU.AsparagusV1_01.698.V1.1
- evm.TU.AsparagusV1_06.485.V1.1

MapMan bin: Redox homeostasis > thiol-based redox regulation > thioredoxin activities > plastidial thioredoxin (WCRKC)
Identifier: 10.4.3.9
Parent bin: Redox homeostasis > thiol-based redox regulation > thioredoxin activities
